Pavir.1NG086200 targets (part 13 of 13)
Panicum virgatum, PlantRegMap

Genes with the motif in their promoter, continued:
Pavir.9NG776400, Pavir.9NG777200, Pavir.9NG777500, Pavir.9NG778200, Pavir.9NG778700, Pavir.9NG779700, Pavir.9NG780100, Pavir.9NG780700, Pavir.9NG781400, Pavir.9NG782300, Pavir.9NG782400, Pavir.9NG782900, Pavir.9NG783300, Pavir.9NG783700, Pavir.9NG784500, Pavir.9NG784900, Pavir.9NG785000, Pavir.9NG785700, Pavir.9NG785800, Pavir.9NG786600, Pavir.9NG786700, Pavir.9NG786900, Pavir.9NG787700, Pavir.9NG787900, Pavir.9NG788800,
Pavir.9NG789900, Pavir.9NG790200, Pavir.9NG791000, Pavir.9NG791100, Pavir.9NG791200, Pavir.9NG791300, Pavir.9NG791900, Pavir.9NG792700, Pavir.9NG793300, Pavir.9NG794000, Pavir.9NG794700, Pavir.9NG795500, Pavir.9NG796700, Pavir.9NG797600, Pavir.9NG797900, Pavir.9NG798800, Pavir.9NG799300, Pavir.9NG799800, Pavir.9NG800900, Pavir.9NG801200, Pavir.9NG801300, Pavir.9NG801600, Pavir.9NG801800, Pavir.9NG802300, Pavir.9NG803900,
Pavir.9NG804100, Pavir.9NG804600, Pavir.9NG804700, Pavir.9NG804900, Pavir.9NG806600, Pavir.9NG807000, Pavir.9NG807100, Pavir.9NG807300, Pavir.9NG808000, Pavir.9NG808800, Pavir.9NG809900, Pavir.9NG810700, Pavir.9NG811000, Pavir.9NG811100, Pavir.9NG812100, Pavir.9NG812200, Pavir.9NG813400, Pavir.9NG814400, Pavir.9NG814900, Pavir.9NG816100, Pavir.9NG816600, Pavir.9NG816700, Pavir.9NG817000, Pavir.9NG818500, Pavir.9NG818600,
Pavir.9NG819400, Pavir.9NG820400, Pavir.9NG821600, Pavir.9NG821700, Pavir.9NG822600, Pavir.9NG822700, Pavir.9NG823500, Pavir.9NG824200, Pavir.9NG824900, Pavir.9NG825100, Pavir.9NG825400, Pavir.9NG826000, Pavir.9NG826900, Pavir.9NG827000, Pavir.9NG827400, Pavir.9NG827500, Pavir.9NG827800, Pavir.9NG828000, Pavir.9NG828600, Pavir.9NG828800, Pavir.9NG829200, Pavir.9NG829300, Pavir.9NG830300, Pavir.9NG832000, Pavir.9NG832200,
Pavir.9NG832800, Pavir.9NG833400, Pavir.9NG833500, Pavir.9NG833800, Pavir.9NG833900, Pavir.9NG834300, Pavir.9NG834400, Pavir.9NG834800, Pavir.9NG835000, Pavir.9NG835900, Pavir.9NG836200, Pavir.9NG837700, Pavir.9NG838000, Pavir.9NG838400, Pavir.9NG838800, Pavir.9NG840000, Pavir.9NG840400, Pavir.9NG840600, Pavir.9NG841600, Pavir.9NG843700, Pavir.9NG844500, Pavir.9NG845000, Pavir.9NG845500, Pavir.9NG846200, Pavir.9NG846900,
Pavir.9NG847300, Pavir.9NG848800, Pavir.9NG849400, Pavir.9NG849500, Pavir.9NG850200, Pavir.9NG850500, Pavir.9NG850600, Pavir.9NG850700, Pavir.9NG852000, Pavir.9NG852700, Pavir.9NG853200, Pavir.9NG853300, Pavir.9NG853600, Pavir.9NG854900, Pavir.9NG855100, Pavir.J000100, Pavir.J000600, Pavir.J001500, Pavir.J001800, Pavir.J002300, Pavir.J003600, Pavir.J003700, Pavir.J005600, Pavir.J007000, Pavir.J007100,
Pavir.J007700, Pavir.J007800, Pavir.J007900, Pavir.J008200, Pavir.J008300, Pavir.J008500, Pavir.J008900, Pavir.J011700, Pavir.J011800, Pavir.J013200, Pavir.J014000, Pavir.J014200, Pavir.J015600, Pavir.J016600, Pavir.J017000, Pavir.J017900, Pavir.J018400, Pavir.J018700, Pavir.J019000, Pavir.J019100, Pavir.J019300, Pavir.J019400, Pavir.J020200, Pavir.J021200, Pavir.J021600,
Pavir.J022400, Pavir.J023100, Pavir.J023300, Pavir.J023400, Pavir.J023500, Pavir.J024400, Pavir.J024500, Pavir.J025000, Pavir.J026800, Pavir.J027000, Pavir.J027500, Pavir.J028100, Pavir.J028500, Pavir.J028800, Pavir.J029400, Pavir.J030400, Pavir.J031100, Pavir.J031600, Pavir.J031700, Pavir.J032700, Pavir.J032800, Pavir.J034600, Pavir.J035200, Pavir.J035400, Pavir.J035600,
Pavir.J036800, Pavir.J037100, Pavir.J038100, Pavir.J038500, Pavir.J038900, Pavir.J039400, Pavir.J039800, Pavir.J040300, Pavir.J041200, Pavir.J041300, Pavir.J041700, Pavir.J042700, Pavir.J042800, Pavir.J043100, Pavir.J043600, Pavir.J043700, Pavir.J043800, Pavir.J044700, Pavir.J045800, Pavir.J046300, Pavir.J046700, Pavir.J046800, Pavir.J047500, Pavir.J048200, Pavir.J048300,
Pavir.J048400, Pavir.J049000, Pavir.J049800, Pavir.J050400, Pavir.J050800, Pavir.J051200, Pavir.J051300, Pavir.J052700, Pavir.J053500, Pavir.J054200, Pavir.J054500, Pavir.J054800, Pavir.J055300, Pavir.J055500, Pavir.J056900, Pavir.J057100, Pavir.J059200, Pavir.J059700, Pavir.J060000, Pavir.J061100, Pavir.J061500, Pavir.J061800, Pavir.J062000, Pavir.J062100, Pavir.J062700,
Pavir.J063100, Pavir.J063600, Pavir.J063700, Pavir.J064000, Pavir.J064600, Pavir.J064800, Pavir.J064900, Pavir.J065000, Pavir.J065500, Pavir.J066400, Pavir.J067300, Pavir.J067700, Pavir.J067900, Pavir.J068500, Pavir.J068700, Pavir.J069600, Pavir.J070600, Pavir.J070700, Pavir.J071900, Pavir.J072500, Pavir.J072600, Pavir.J073700, Pavir.J074300, Pavir.J075300, Pavir.J075400,
Pavir.J075500, Pavir.J075600, Pavir.J076700, Pavir.J077500, Pavir.J077600, Pavir.J078300, Pavir.J078600, Pavir.J078700, Pavir.J078900, Pavir.J079100, Pavir.J079300, Pavir.J079600, Pavir.J080800, Pavir.J081400, Pavir.J083600, Pavir.J084200, Pavir.J084800, Pavir.J084900, Pavir.J085100, Pavir.J086300, Pavir.J086800, Pavir.J086900, Pavir.J087100, Pavir.J087300, Pavir.J087400,
Pavir.J087700, Pavir.J087800, Pavir.J088900, Pavir.J089000, Pavir.J090500, Pavir.J090600, Pavir.J090700, Pavir.J091300, Pavir.J092500, Pavir.J092600, Pavir.J093300, Pavir.J093500, Pavir.J094400, Pavir.J094700, Pavir.J095300, Pavir.J096000, Pavir.J096800, Pavir.J097300, Pavir.J097800, Pavir.J098300, Pavir.J098400, Pavir.J100100, Pavir.J100200, Pavir.J100800, Pavir.J101300,
Pavir.J101900, Pavir.J102100, Pavir.J102500, Pavir.J103000, Pavir.J104700, Pavir.J104900, Pavir.J105100, Pavir.J105900, Pavir.J106300, Pavir.J106600, Pavir.J107100, Pavir.J107300, Pavir.J107600, Pavir.J108000, Pavir.J110600, Pavir.J111200, Pavir.J112100, Pavir.J112300, Pavir.J112500, Pavir.J114800, Pavir.J114900, Pavir.J116000, Pavir.J116100, Pavir.J117000, Pavir.J117200,
Pavir.J117700, Pavir.J120500, Pavir.J120700, Pavir.J120900, Pavir.J121200, Pavir.J121300, Pavir.J121500, Pavir.J122400, Pavir.J122800, Pavir.J122900, Pavir.J123100, Pavir.J123600, Pavir.J124100, Pavir.J124300, Pavir.J124700, Pavir.J124900, Pavir.J125000, Pavir.J125300, Pavir.J125500, Pavir.J125700, Pavir.J125800, Pavir.J126000, Pavir.J126200, Pavir.J126900, Pavir.J127200,
Pavir.J127300, Pavir.J127600, Pavir.J127900, Pavir.J128100, Pavir.J128600, Pavir.J128900, Pavir.J130000, Pavir.J130200, Pavir.J130600, Pavir.J131100, Pavir.J132000, Pavir.J132100, Pavir.J132300, Pavir.J132700, Pavir.J133200, Pavir.J133500, Pavir.J134200, Pavir.J135000, Pavir.J136600, Pavir.J137500, Pavir.J137800, Pavir.J138600, Pavir.J139100, Pavir.J139200, Pavir.J140400,
Pavir.J140600, Pavir.J140700, Pavir.J141400, Pavir.J142100, Pavir.J142200, Pavir.J142400, Pavir.J143600, Pavir.J143900, Pavir.J144800, Pavir.J145300, Pavir.J146500, Pavir.J146700, Pavir.J146800, Pavir.J147400, Pavir.J148400, Pavir.J149200, Pavir.J150400, Pavir.J150700, Pavir.J151600, Pavir.J151700, Pavir.J151900, Pavir.J152100, Pavir.J152600, Pavir.J152900, Pavir.J154000,
Pavir.J154200, Pavir.J154400, Pavir.J154600, Pavir.J155000, Pavir.J155700, Pavir.J156500, Pavir.J156700, Pavir.J157500, Pavir.J158000, Pavir.J158500, Pavir.J160500, Pavir.J160700, Pavir.J160800, Pavir.J162000, Pavir.J162400, Pavir.J162700, Pavir.J164200, Pavir.J164400, Pavir.J165200, Pavir.J165700, Pavir.J165800, Pavir.J166400, Pavir.J167800, Pavir.J168000, Pavir.J168100,
Pavir.J168200, Pavir.J168500, Pavir.J169700, Pavir.J169900, Pavir.J170000, Pavir.J171400, Pavir.J171900, Pavir.J172200, Pavir.J172300, Pavir.J173500, Pavir.J173600, Pavir.J174400, Pavir.J175200, Pavir.J175600, Pavir.J175800, Pavir.J176100, Pavir.J176200, Pavir.J176500, Pavir.J176800, Pavir.J177600, Pavir.J177800, Pavir.J178500, Pavir.J178900, Pavir.J179400, Pavir.J179500,
Pavir.J179800, Pavir.J179900, Pavir.J180600, Pavir.J180700, Pavir.J181000, Pavir.J181100, Pavir.J181800, Pavir.J182300, Pavir.J183200, Pavir.J183300, Pavir.J184800, Pavir.J185600, Pavir.J186300, Pavir.J186500, Pavir.J187500, Pavir.J187800, Pavir.J188400, Pavir.J188700, Pavir.J189400, Pavir.J189600, Pavir.J189700, Pavir.J190100, Pavir.J190200, Pavir.J190300, Pavir.J190800,
Pavir.J191300, Pavir.J191600, Pavir.J192700, Pavir.J192900, Pavir.J193300, Pavir.J196800, Pavir.J197300, Pavir.J197400, Pavir.J198400, Pavir.J198700, Pavir.J198900, Pavir.J199000, Pavir.J199600, Pavir.J199800, Pavir.J200300, Pavir.J200600, Pavir.J201100, Pavir.J202100, Pavir.J202300, Pavir.J202500, Pavir.J202600, Pavir.J202900, Pavir.J203300, Pavir.J203900, Pavir.J204700,
Pavir.J205000, Pavir.J205700, Pavir.J205900, Pavir.J206200, Pavir.J206600, Pavir.J206800, Pavir.J207400, Pavir.J207600, Pavir.J207700, Pavir.J208400, Pavir.J209500, Pavir.J209900, Pavir.J210500, Pavir.J211000, Pavir.J211500, Pavir.J213500, Pavir.J213700, Pavir.J213800, Pavir.J214000, Pavir.J214200, Pavir.J215100, Pavir.J215400, Pavir.J215500, Pavir.J215700, Pavir.J216600,
Pavir.J217100, Pavir.J217700, Pavir.J218400, Pavir.J219800, Pavir.J219900, Pavir.J220100, Pavir.J220300, Pavir.J220600, Pavir.J220700, Pavir.J221800, Pavir.J223400, Pavir.J224000, Pavir.J224500, Pavir.J225000, Pavir.J225200, Pavir.J225500, Pavir.J225700, Pavir.J226800, Pavir.J227500, Pavir.J228200, Pavir.J228300, Pavir.J229800, Pavir.J230200, Pavir.J230300, Pavir.J230700,
Pavir.J230800, Pavir.J231000, Pavir.J231100, Pavir.J231200, Pavir.J231900, Pavir.J232200, Pavir.J233400, Pavir.J233700, Pavir.J233800, Pavir.J233900, Pavir.J234000, Pavir.J234100, Pavir.J234400, Pavir.J234900, Pavir.J236700, Pavir.J236900, Pavir.J237700, Pavir.J238400, Pavir.J239300, Pavir.J239700, Pavir.J239900, Pavir.J240000, Pavir.J240300, Pavir.J240500, Pavir.J240600,
Pavir.J244200, Pavir.J244600, Pavir.J245200, Pavir.J245500, Pavir.J246300, Pavir.J247500, Pavir.J247600, Pavir.J247900, Pavir.J248400, Pavir.J249100, Pavir.J249700, Pavir.J249900, Pavir.J250500, Pavir.J251100, Pavir.J251500, Pavir.J251600, Pavir.J252200, Pavir.J252700, Pavir.J253900, Pavir.J255900, Pavir.J256000, Pavir.J258300, Pavir.J260900, Pavir.J261300, Pavir.J262100,
Pavir.J262500, Pavir.J263400, Pavir.J263500, Pavir.J264300, Pavir.J264900, Pavir.J265200, Pavir.J265800, Pavir.J266300, Pavir.J266400, Pavir.J266800, Pavir.J267400, Pavir.J267600, Pavir.J267800, Pavir.J268100, Pavir.J269100, Pavir.J269400, Pavir.J269600, Pavir.J270600, Pavir.J271500, Pavir.J272200, Pavir.J272600, Pavir.J273200, Pavir.J273300, Pavir.J273400, Pavir.J274100,
Pavir.J274200, Pavir.J274700, Pavir.J275300, Pavir.J275600, Pavir.J276200, Pavir.J276400, Pavir.J276900, Pavir.J277000, Pavir.J277700, Pavir.J277900, Pavir.J278200, Pavir.J278500, Pavir.J279800, Pavir.J280000, Pavir.J280400, Pavir.J280500, Pavir.J284100, Pavir.J284400, Pavir.J284500, Pavir.J285400, Pavir.J285700, Pavir.J286100, Pavir.J286500, Pavir.J286800, Pavir.J287000,
Pavir.J287300, Pavir.J287400, Pavir.J287500, Pavir.J287700, Pavir.J287800, Pavir.J288100, Pavir.J288400, Pavir.J288700, Pavir.J289100, Pavir.J289300, Pavir.J291600, Pavir.J291700, Pavir.J291900, Pavir.J292200, Pavir.J292900, Pavir.J293300, Pavir.J293500, Pavir.J293900, Pavir.J294300, Pavir.J294500, Pavir.J294600, Pavir.J295700, Pavir.J295800, Pavir.J296800, Pavir.J298100,
Pavir.J298700, Pavir.J300800, Pavir.J301200, Pavir.J301500, Pavir.J302000, Pavir.J302400, Pavir.J302600, Pavir.J304300, Pavir.J304500, Pavir.J304600, Pavir.J304700, Pavir.J304800, Pavir.J305100, Pavir.J305500, Pavir.J305600, Pavir.J306000, Pavir.J306200, Pavir.J306500, Pavir.J307200, Pavir.J307400, Pavir.J309200, Pavir.J310100, Pavir.J310200, Pavir.J310900, Pavir.J311000,
Pavir.J311200, Pavir.J312700, Pavir.J314000, Pavir.J314600, Pavir.J314700, Pavir.J315100, Pavir.J316300, Pavir.J316400, Pavir.J317000, Pavir.J317100, Pavir.J317600, Pavir.J318400, Pavir.J319700, Pavir.J319900, Pavir.J320000, Pavir.J322100, Pavir.J322400, Pavir.J322800, Pavir.J323400, Pavir.J325800, Pavir.J326700, Pavir.J327000, Pavir.J328500, Pavir.J330200, Pavir.J330400,
Pavir.J330500, Pavir.J331000, Pavir.J332200, Pavir.J332400, Pavir.J332800, Pavir.J333500, Pavir.J334000, Pavir.J334100, Pavir.J334200, Pavir.J334800, Pavir.J335200, Pavir.J335600, Pavir.J335700, Pavir.J335900, Pavir.J336000, Pavir.J336100, Pavir.J336200, Pavir.J336900, Pavir.J337200, Pavir.J337600, Pavir.J337800, Pavir.J338000, Pavir.J338200, Pavir.J338700, Pavir.J341900,
Pavir.J342800, Pavir.J344600, Pavir.J344900, Pavir.J345000, Pavir.J345500, Pavir.J346500, Pavir.J346900, Pavir.J347200, Pavir.J347600, Pavir.J349200, Pavir.J349500, Pavir.J349800, Pavir.J350500, Pavir.J350700, Pavir.J351000, Pavir.J351400, Pavir.J352000, Pavir.J352100, Pavir.J352200, Pavir.J352500, Pavir.J352600, Pavir.J353100, Pavir.J353500, Pavir.J353600, Pavir.J353700,
Pavir.J354000, Pavir.J354500, Pavir.J355200, Pavir.J355300, Pavir.J356500, Pavir.J357000, Pavir.J358800, Pavir.J359000, Pavir.J360100, Pavir.J360400, Pavir.J361900, Pavir.J362000, Pavir.J362300, Pavir.J362400, Pavir.J363000, Pavir.J364200, Pavir.J364300, Pavir.J364500, Pavir.J365100, Pavir.J365500, Pavir.J367400, Pavir.J367500, Pavir.J367700, Pavir.J367900, Pavir.J368600,
Pavir.J368700, Pavir.J369100, Pavir.J369200, Pavir.J370900, Pavir.J371000, Pavir.J372300, Pavir.J372500, Pavir.J373200, Pavir.J373400, Pavir.J373800, Pavir.J373900, Pavir.J374100, Pavir.J375600, Pavir.J377300, Pavir.J378000, Pavir.J378100, Pavir.J378700, Pavir.J379200, Pavir.J379900, Pavir.J380500, Pavir.J380800, Pavir.J381200, Pavir.J381300, Pavir.J381800, Pavir.J382400,
Pavir.J382600, Pavir.J384100, Pavir.J385000, Pavir.J385200, Pavir.J385300, Pavir.J385600, Pavir.J387000, Pavir.J387100, Pavir.J387900, Pavir.J389500, Pavir.J389900, Pavir.J390100, Pavir.J391200, Pavir.J391900, Pavir.J392000, Pavir.J393600, Pavir.J394400, Pavir.J395200, Pavir.J395400, Pavir.J395700, Pavir.J396700, Pavir.J397600, Pavir.J397900, Pavir.J400000, Pavir.J400100,
Pavir.J400800, Pavir.J401400, Pavir.J401700, Pavir.J401800, Pavir.J402000, Pavir.J402100, Pavir.J402300, Pavir.J402700, Pavir.J403000, Pavir.J403300, Pavir.J403400, Pavir.J403700, Pavir.J404000, Pavir.J404200, Pavir.J404700, Pavir.J404900, Pavir.J405200, Pavir.J405300, Pavir.J406100, Pavir.J406600, Pavir.J407600, Pavir.J408300, Pavir.J408400, Pavir.J408500, Pavir.J409900,
Pavir.J411600, Pavir.J411700, Pavir.J412900, Pavir.J413600, Pavir.J414000, Pavir.J414200, Pavir.J415600, Pavir.J415900, Pavir.J416200, Pavir.J416300, Pavir.J416800, Pavir.J417000, Pavir.J417200, Pavir.J417300, Pavir.J417400, Pavir.J417700, Pavir.J418200, Pavir.J418300, Pavir.J420000, Pavir.J420400, Pavir.J421000, Pavir.J421100, Pavir.J423000, Pavir.J423100, Pavir.J423900,
Pavir.J424400, Pavir.J424500, Pavir.J424700, Pavir.J424900, Pavir.J425000, Pavir.J425200, Pavir.J425300, Pavir.J425900, Pavir.J426000, Pavir.J426100, Pavir.J426800, Pavir.J427700, Pavir.J428100, Pavir.J428500, Pavir.J428600, Pavir.J428700, Pavir.J428900, Pavir.J429300, Pavir.J429900, Pavir.J430100, Pavir.J430200, Pavir.J430600, Pavir.J430900, Pavir.J431200, Pavir.J432900,
Pavir.J433600, Pavir.J433700, Pavir.J434100, Pavir.J434500, Pavir.J434900, Pavir.J435100, Pavir.J435400, Pavir.J436000, Pavir.J437200, Pavir.J437300, Pavir.J437400, Pavir.J437500, Pavir.J438400, Pavir.J438500, Pavir.J439100, Pavir.J439200, Pavir.J440100, Pavir.J441000, Pavir.J441300, Pavir.J441900, Pavir.J443100, Pavir.J444400, Pavir.J444500, Pavir.J445200, Pavir.J445900,
Pavir.J446000, Pavir.J447100, Pavir.J448200, Pavir.J448300, Pavir.J449100, Pavir.J450700, Pavir.J450800, Pavir.J451500, Pavir.J451700, Pavir.J451800, Pavir.J452000, Pavir.J452100, Pavir.J452200, Pavir.J452500, Pavir.J452600, Pavir.J453300, Pavir.J453900, Pavir.J455200, Pavir.J456200, Pavir.J456300, Pavir.J456500, Pavir.J456600, Pavir.J456800, Pavir.J457300, Pavir.J458900,
Pavir.J459400, Pavir.J460600, Pavir.J460800, Pavir.J461400, Pavir.J461500, Pavir.J462400, Pavir.J462500, Pavir.J462700, Pavir.J463000, Pavir.J463600, Pavir.J464400, Pavir.J464900, Pavir.J465300, Pavir.J465900, Pavir.J466100, Pavir.J466600, Pavir.J467800, Pavir.J469100, Pavir.J469800, Pavir.J470200, Pavir.J470300, Pavir.J470800, Pavir.J472500, Pavir.J473000, Pavir.J473800,
Pavir.J474400, Pavir.J474900, Pavir.J476500, Pavir.J476900, Pavir.J477000, Pavir.J477900, Pavir.J478300, Pavir.J478800, Pavir.J479500, Pavir.J479700, Pavir.J481300, Pavir.J482300, Pavir.J482500, Pavir.J482800, Pavir.J483700, Pavir.J483900, Pavir.J484400, Pavir.J485100, Pavir.J485200, Pavir.J485400, Pavir.J485500, Pavir.J485900, Pavir.J486400, Pavir.J486500, Pavir.J487800,
Pavir.J488000, Pavir.J488800, Pavir.J489700, Pavir.J490600, Pavir.J491100, Pavir.J491200, Pavir.J492100, Pavir.J492600, Pavir.J492900, Pavir.J493500, Pavir.J494200, Pavir.J495500, Pavir.J495600, Pavir.J495800, Pavir.J496500, Pavir.J496700, Pavir.J496900, Pavir.J499100, Pavir.J499200, Pavir.J499600, Pavir.J500200, Pavir.J500900, Pavir.J501000, Pavir.J501200, Pavir.J501300,
Pavir.J501900, Pavir.J502800, Pavir.J503000, Pavir.J503200, Pavir.J503500, Pavir.J503700, Pavir.J504100, Pavir.J504200, Pavir.J504300, Pavir.J504400, Pavir.J504500, Pavir.J504600, Pavir.J505100, Pavir.J505800, Pavir.J506900, Pavir.J507200, Pavir.J507300, Pavir.J507700, Pavir.J507900, Pavir.J508700, Pavir.J510000, Pavir.J510600, Pavir.J511000, Pavir.J513300, Pavir.J513400,
Pavir.J513500, Pavir.J514400, Pavir.J515700, Pavir.J516200, Pavir.J516300, Pavir.J516400, Pavir.J517600, Pavir.J518100, Pavir.J518900, Pavir.J519100, Pavir.J519400, Pavir.J519500, Pavir.J520100, Pavir.J520400, Pavir.J520900, Pavir.J521800, Pavir.J522500, Pavir.J522900, Pavir.J523000, Pavir.J524100, Pavir.J524300, Pavir.J525100, Pavir.J525400, Pavir.J526200, Pavir.J526500,
Pavir.J527000, Pavir.J527200, Pavir.J527600, Pavir.J527700, Pavir.J527800, Pavir.J528800, Pavir.J529800, Pavir.J530000, Pavir.J530200, Pavir.J530900, Pavir.J531100, Pavir.J532000, Pavir.J532900, Pavir.J533000, Pavir.J533100, Pavir.J533700, Pavir.J535200, Pavir.J535500, Pavir.J536400, Pavir.J537900, Pavir.J538200, Pavir.J538700, Pavir.J538900, Pavir.J539100, Pavir.J539200,
Pavir.J539500, Pavir.J539800, Pavir.J540400, Pavir.J540700, Pavir.J541600, Pavir.J542500, Pavir.J542900, Pavir.J543300, Pavir.J543700, Pavir.J544000, Pavir.J544300, Pavir.J545300, Pavir.J545400, Pavir.J546000, Pavir.J546300, Pavir.J546600, Pavir.J547200, Pavir.J548000, Pavir.J548300, Pavir.J548900, Pavir.J549000, Pavir.J549100, Pavir.J549800, Pavir.J550200, Pavir.J550300,
Pavir.J550800, Pavir.J551600, Pavir.J551800, Pavir.J552100, Pavir.J553300, Pavir.J553400, Pavir.J553800, Pavir.J553900, Pavir.J554100, Pavir.J554200, Pavir.J555000, Pavir.J555300, Pavir.J555600, Pavir.J555700, Pavir.J556700, Pavir.J557000, Pavir.J558200, Pavir.J558900, Pavir.J559100, Pavir.J559300, Pavir.J559500, Pavir.J559600, Pavir.J559700, Pavir.J560100, Pavir.J560600,
Pavir.J560900, Pavir.J561500, Pavir.J562000, Pavir.J562400, Pavir.J562800, Pavir.J563000, Pavir.J563500, Pavir.J563600, Pavir.J564500, Pavir.J565300, Pavir.J565500, Pavir.J565600, Pavir.J566000, Pavir.J566500, Pavir.J567300, Pavir.J567500, Pavir.J567600, Pavir.J568100, Pavir.J568700, Pavir.J569500, Pavir.J570500, Pavir.J571100, Pavir.J572400, Pavir.J572500, Pavir.J572600,
Pavir.J573100, Pavir.J573200, Pavir.J574000, Pavir.J574600, Pavir.J574700, Pavir.J574900, Pavir.J575200, Pavir.J575400, Pavir.J575500, Pavir.J577100, Pavir.J577500, Pavir.J577800, Pavir.J578000, Pavir.J578300, Pavir.J579100, Pavir.J579500, Pavir.J579600, Pavir.J581000, Pavir.J581200, Pavir.J581600, Pavir.J581900, Pavir.J582800, Pavir.J583100, Pavir.J583200, Pavir.J583600,
Pavir.J585000, Pavir.J586000, Pavir.J586200, Pavir.J586300, Pavir.J587000, Pavir.J588900, Pavir.J590200, Pavir.J590900, Pavir.J591200, Pavir.J591600, Pavir.J592800, Pavir.J593100, Pavir.J593800, Pavir.J595000, Pavir.J595600, Pavir.J595800, Pavir.J595900, Pavir.J596200, Pavir.J597000, Pavir.J597600, Pavir.J597900, Pavir.J599200, Pavir.J599400, Pavir.J599800, Pavir.J602300,
Pavir.J602400, Pavir.J603000, Pavir.J603400, Pavir.J603600, Pavir.J603700, Pavir.J606100, Pavir.J606300, Pavir.J607200, Pavir.J609800, Pavir.J609900, Pavir.J610500, Pavir.J610900, Pavir.J611200, Pavir.J611300, Pavir.J611600, Pavir.J612200, Pavir.J613500, Pavir.J613600, Pavir.J613900, Pavir.J616100, Pavir.J616600, Pavir.J616700, Pavir.J616800, Pavir.J617700, Pavir.J618300,
Pavir.J618700, Pavir.J619700, Pavir.J619800, Pavir.J619900, Pavir.J620800, Pavir.J621500, Pavir.J622800, Pavir.J622900, Pavir.J623100, Pavir.J623500, Pavir.J625700, Pavir.J626600, Pavir.J626700, Pavir.J627200, Pavir.J628200, Pavir.J628400, Pavir.J628500, Pavir.J628600, Pavir.J629400, Pavir.J629600, Pavir.J630000, Pavir.J630600, Pavir.J632200, Pavir.J633600, Pavir.J634700,
Pavir.J635100, Pavir.J636000, Pavir.J636100, Pavir.J636900, Pavir.J637000, Pavir.J637200, Pavir.J637800, Pavir.J638300, Pavir.J638400, Pavir.J638600, Pavir.J639000, Pavir.J639500, Pavir.J640300, Pavir.J640800, Pavir.J642100, Pavir.J643600, Pavir.J645100, Pavir.J645200, Pavir.J645900, Pavir.J646100, Pavir.J646200, Pavir.J646700, Pavir.J647200, Pavir.J648500, Pavir.J650300,
Pavir.J650600, Pavir.J651000, Pavir.J651200, Pavir.J651300, Pavir.J651600, Pavir.J652100, Pavir.J654400, Pavir.J654600, Pavir.J654700, Pavir.J655000, Pavir.J655900, Pavir.J656100, Pavir.J657200, Pavir.J657600, Pavir.J658300, Pavir.J658500, Pavir.J659800, Pavir.J660500, Pavir.J660600, Pavir.J660700, Pavir.J660800, Pavir.J661300, Pavir.J661500, Pavir.J662800, Pavir.J663800,
Pavir.J664100, Pavir.J665400, Pavir.J665600, Pavir.J666000, Pavir.J666300, Pavir.J666500, Pavir.J666900, Pavir.J667500, Pavir.J668800, Pavir.J668900, Pavir.J669200, Pavir.J669300, Pavir.J670300, Pavir.J672100, Pavir.J672700, Pavir.J672800, Pavir.J672900, Pavir.J673100, Pavir.J674100, Pavir.J674400, Pavir.J675700, Pavir.J675900, Pavir.J676000, Pavir.J676200, Pavir.J676500,
Pavir.J676700, Pavir.J677000, Pavir.J678400, Pavir.J678700, Pavir.J678800, Pavir.J679200, Pavir.J679400, Pavir.J679800, Pavir.J680300, Pavir.J680700, Pavir.J680800, Pavir.J681200, Pavir.J681300, Pavir.J682600, Pavir.J682800, Pavir.J684100, Pavir.J684200, Pavir.J684400, Pavir.J685000, Pavir.J685400, Pavir.J686400, Pavir.J687500, Pavir.J688700, Pavir.J688800, Pavir.J689800,
Pavir.J690000, Pavir.J690900, Pavir.J691700, Pavir.J691800, Pavir.J692800, Pavir.J693200, Pavir.J693600, Pavir.J694300, Pavir.J696000, Pavir.J696700, Pavir.J697500, Pavir.J697600, Pavir.J697800, Pavir.J697900, Pavir.J698100, Pavir.J698800, Pavir.J699200, Pavir.J699500, Pavir.J700600, Pavir.J701900, Pavir.J702300, Pavir.J702500, Pavir.J703000, Pavir.J703700, Pavir.J703900,
Pavir.J705900, Pavir.J707100, Pavir.J707300, Pavir.J707400, Pavir.J707500, Pavir.J707700, Pavir.J707900, Pavir.J708400, Pavir.J708900, Pavir.J709000, Pavir.J709100, Pavir.J710900, Pavir.J711700, Pavir.J712300, Pavir.J712400, Pavir.J714900, Pavir.J715300, Pavir.J715800, Pavir.J716600, Pavir.J716700, Pavir.J717700, Pavir.J718500, Pavir.J719300, Pavir.J719900, Pavir.J720000,
Pavir.J720300, Pavir.J720400, Pavir.J720600, Pavir.J721800, Pavir.J722600, Pavir.J724100, Pavir.J724200, Pavir.J724300, Pavir.J725500, Pavir.J725600, Pavir.J725900, Pavir.J726200, Pavir.J726400, Pavir.J726500, Pavir.J726900, Pavir.J728700, Pavir.J728900, Pavir.J729500, Pavir.J729700, Pavir.J729900, Pavir.J730300, Pavir.J730700, Pavir.J732500, Pavir.J732600, Pavir.J732800,
Pavir.J733000, Pavir.J733700, Pavir.J733900, Pavir.J735000, Pavir.J736000, Pavir.J736500, Pavir.J736800, Pavir.J737200, Pavir.J737400, Pavir.J738300, Pavir.J739100, Pavir.J739600, Pavir.J740200, Pavir.J740500, Pavir.J741200, Pavir.J741300, Pavir.J742300, Pavir.J742400, Pavir.J742900, Pavir.J743600, Pavir.J744100, Pavir.J745100, Pavir.J745300, Pavir.J745700, Pavir.J746000,
Pavir.J746300, Pavir.J746800, Pavir.J747000, Pavir.J747700, Pavir.J749200, Pavir.J750500, Pavir.J750800, Pavir.J751300, Pavir.J752100, Pavir.J752500, Pavir.J752700, Pavir.J753200, Pavir.J754300, Pavir.J755200, Pavir.J755700, Pavir.J755800, Pavir.J756200, Pavir.J756300, Pavir.J756600, Pavir.J757000, Pavir.J757300, Pavir.J757800, Pavir.J758800, Pavir.J758900, Pavir.J759100,
Pavir.J759300, Pavir.J759400, Pavir.J759600, Pavir.J759900, Pavir.J760100, Pavir.J761200, Pavir.J763100, Pavir.J764200, Pavir.J764500, Pavir.J766100, Pavir.J766300, Pavir.J766700, Pavir.J766800, Pavir.J769900, Pavir.J771800, Pavir.J772000, Pavir.J772800, Pavir.J773500, Pavir.J774300, Pavir.J774400, Pavir.J774600, Pavir.J775000, Pavir.J775300, Pavir.J775800, Pavir.J775900,
Pavir.J776400, Pavir.J777100, Pavir.J778400, Pavir.J778800, Pavir.J779100, Pavir.J779300, Pavir.J779400, Pavir.J780500, Pavir.J782300, Pavir.J783000, Pavir.J783500, Pavir.J785200, Pavir.J785300, Pavir.J786000, Pavir.J786300, Pavir.J787300, Pavir.J787700, Pavir.J789400, Pavir.J789900, Pavir.J790500, Pavir.J791000, Pavir.J791100
